A KEGG organism pathway
Organism: Drosophila sechellia (Eukaryotes > Animals > Insects > Diptera)
Projected from a reference pathway through KEGG orthologs, so not all of it need apply to this organism.

Genes
- Roc1b (6610179): RING-box protein 1B [K03868; EC 2.3.2.32]
- Roc1a (6615886): RING-box protein 1A [K03868; EC 2.3.2.32]
- Cul4 (6608114): cullin-4A [K10609]
- pic (6606575): DNA damage-binding protein 1 [K10610]
- Xpc (6609270): DNA repair protein complementing XP-C cells homolog isoform X1 [K10838]
- 6607677: UV excision repair protein RAD23 homolog [K10839]
- Rad23 (6619451): UV excision repair protein RAD23 homolog [K10839]
- Polr2A (6619875): DNA-directed RNA polymerase II subunit RPB1 [K03006; EC 2.7.7.6]
- Polr2B (6606436): DNA-directed RNA polymerase II subunit RPB2 [K03010; EC 2.7.7.6]
- Polr2C (6611208): DNA-directed RNA polymerase II subunit RPB3 [K03011]
- Polr2E (6608582): DNA-directed RNA polymerases I, II, and III subunit RPABC1 [K03013]
- Polr2F (6613933): DNA-directed RNA polymerases I, II, and III subunit RPABC2 [K03014]
- Polr2G (6606308): DNA-directed RNA polymerase II subunit RPB7 [K03015]
- Polr2H (6616497): DNA-directed RNA polymerases I, II, and III subunit RPABC3 [K03016]
- Polr2I (6606411): DNA-directed RNA polymerase II subunit RPB9 [K03017]
- Polr2L (6607789): DNA-directed RNA polymerases I, II, and III subunit RPABC5 [K03007]
- Polr2K (6609247): DNA-directed RNA polymerases I, II, and III subunit RPABC4 [K03009]
- Polr2J (6614475): DNA-directed RNA polymerase II subunit RPB11 [K03008]
- Polr2M (116801461): uncharacterized protein LOC116801461 [K21987]
- Cdk7 (6612428): cyclin-dependent kinase 7 [K02202; EC 2.7.11.22, 2.7.11.23]
- Mat1 (6608554): CDK-activating kinase assembly factor MAT1 [K10842]
- CycH (6616512): cyclin-H [K06634]
- hay (6605165): general transcription and DNA repair factor IIH helicase subunit XPB [K10843; EC 5.6.2.4]
- Xpd (6615322): general transcription and DNA repair factor IIH helicase subunit XPD [K10844; EC 5.6.2.3]
- Tfb5 (6613425): general transcription factor IIH subunit 5 [K10845]
- Tfb1 (6609129): general transcription factor IIH subunit 1 [K03141]
- Ssl1 (6616609): general transcription factor IIH subunit 2 [K03142]
- Tfb4 (6617345): general transcription factor IIH subunit 3 [K03143]
- mrn (6605796): general transcription factor IIH subunit 4 [K03144]
- mus201 (6611695): DNA repair protein complementing XP-G cells [K10846]
- Xpac (6612540): DNA repair protein complementing XP-A cells homolog [K10847]
- RPA1 (6607298): replication protein [K07466]
- RPA2 (6618222): replication protein [K10739]
- RPA3 (6619891): replication protein [K10740]
- mei-9 (116802028): DNA repair endonuclease XPF [K10848; EC 3.1.-.-]
- Ercc1 (6609215): DNA excision repair protein ERCC-1 [K10849]
- PolD1 (6605851): DNA polymerase delta catalytic subunit [K02327; EC 2.7.7.7]
- PolD2 (6610397): DNA polymerase delta small subunit [K02328]
- PolD3 (6611343): translation initiation factor IF-2 [K03504]
- PolE1 (6607565): DNA polymerase epsilon catalytic subunit [K02324; EC 2.7.7.7]
- PolE2 (6610932): DNA polymerase epsilon subunit 2 [K02325; EC 2.7.7.7]
- Chrac-14 (6611694): DNA polymerase epsilon subunit 3 [K02326; EC 2.7.7.7]
- PolE4 (6615524): DNA polymerase epsilon subunit 4 [K03506; EC 2.7.7.7]
- PCNA (6610043): proliferating cell nuclear antigen [K04802]
- PCNA2 (6614723): proliferating cell nuclear antigen isoform X1 [K04802]
- Gnf1 (6613882): replication factor [K10754]

Name of this pathway: Nucleotide excision repair - Drosophila sechellia
KEGG pathway dse03420
Class: Genetic Information Processing > Replication and repair
